Clusters of the STRING functional association network
Organism: Thermococcus kodakarensis KOD1

Mixed, incl. ArsR-like helix-turn-helix domain, and Phospholipid metabolic process: pgsA, TK_RS00305, TK_RS00310, TK_RS00315, TK_RS00320, TK_RS00325, TK_RS00330, TK_RS00335, TK_RS00820, TK_RS00825, TK_RS00830, TK_RS05040, TK_RS05045, TK_RS05050, TK_RS11650, TK_RS05060, TK_RS05065, TK_RS05070, TK_RS05970, TK_RS06215, TK_RS06220, TK_RS06225, TK_RS06230, TK_RS06240, TK_RS09130, TK_RS09135, TK_RS09140, TK_RS09410, TK_RS09415, TK_RS09420, TK_RS09425, TK_RS09790, TK_RS09795, TK_RS09800, TK_RS09805, carS, TK_RS10630, TK_RS10635, TK_RS10640, TK_RS10645, vapC-11, TK_RS11200, TK_RS11205
Mixed, incl. Transcription regulator activity, and Phospholipid metabolic process: pgsA, TK_RS00305, TK_RS00310, TK_RS00315, TK_RS00320, TK_RS00325, TK_RS00330, TK_RS00335, TK_RS00820, TK_RS00825, TK_RS00830, TK_RS05040, TK_RS05045, TK_RS05050, TK_RS11650, TK_RS05060, TK_RS05065, TK_RS05070, TK_RS05970, TK_RS09410, TK_RS09415, TK_RS09420, TK_RS09425, TK_RS09790, TK_RS09795, TK_RS09800, TK_RS09805, carS, TK_RS10630, TK_RS10635, TK_RS10640, TK_RS10645, vapC-11, TK_RS11200, TK_RS11205
Mixed, incl. Transcription regulator activity, and Transcription regulator AsnC/Lrp, ligand binding domain: pgsA, TK_RS00305, TK_RS00310, TK_RS00315, TK_RS00320, TK_RS00325, TK_RS00330, TK_RS00335, TK_RS00820, TK_RS00825, TK_RS00830, TK_RS05970, TK_RS09410, TK_RS09415, TK_RS09420, TK_RS09425, vapC-11, TK_RS11200, TK_RS11205
Mixed, incl. Helix_turn_helix, Arsenical Resistance Operon Repressor, and Transcription regulator AsnC/Lrp, ligand binding domain: TK_RS00820, TK_RS00825, TK_RS00830, TK_RS05970, TK_RS09410, TK_RS09415, TK_RS09420, TK_RS09425
Mixed, incl. tRNA nucleoside ribose methylation, and CDP-alcohol phosphatidyltransferase: pgsA, TK_RS00305, TK_RS00310, TK_RS00315, TK_RS00320, TK_RS00325, TK_RS00330, TK_RS00335
Mixed, incl. Phospholipid metabolism, and 16S rRNA methyltransferase RsmB/F: TK_RS05040, TK_RS05045, TK_RS05050, TK_RS11650, TK_RS05060, TK_RS05065, TK_RS05070, TK_RS09790, TK_RS09795, TK_RS09800, TK_RS09805, carS, TK_RS10630, TK_RS10635, TK_RS10640, TK_RS10645
Phospholipid metabolism, and Helix_turn_helix, cAMP Regulatory protein: TK_RS05050, TK_RS09790, TK_RS09795, TK_RS09800, TK_RS09805, carS
Mixed, incl. Protein of unknown function DUF4855, and Pae0151-like, PIN domain: TK_RS05040, TK_RS05045, TK_RS11650, TK_RS05060, TK_RS05065, TK_RS05070
Mixed, incl. NTP pyrophosphohydrolase MazG, putative catalytic core, and Crp-type HTH domain: TK_RS06215, TK_RS06220, TK_RS06225, TK_RS06230, TK_RS06240
Mixed, incl. Arginine and proline metabolism, and Amino acid salvage: TK_RS00705, TK_RS00710, TK_RS00715, speE, TK_RS00725, pdaD, speB, TK_RS02330, TK_RS02335, TK_RS02340, TK_RS02350, TK_RS02355, TK_RS02360, TK_RS02365, TK_RS02370, TK_RS02375, TK_RS12190, TK_RS02385, TK_RS02390, TK_RS02395, TK_RS02400, TK_RS02405, TK_RS02410, TK_RS02415, TK_RS02420, TK_RS11625, aspS, TK_RS02435, mtnA, TK_RS04305, TK_RS04310, TK_RS04315, TK_RS04325, TK_RS04335, TK_RS04340, TK_RS04355, TK_RS04360, mtnP, speH, mtaD
Mixed, incl. Arginine and proline metabolism, and Amino acid salvage: TK_RS00705, TK_RS00710, TK_RS00715, speE, TK_RS00725, pdaD, speB, TK_RS02340, mtnA, TK_RS04305, TK_RS04310, TK_RS04315, TK_RS04325, TK_RS04335, TK_RS04340, TK_RS04355, TK_RS04360, mtnP, speH, mtaD
Mixed, incl. Polyamine metabolic process, and Amino acid salvage: TK_RS00705, TK_RS00710, TK_RS00715, speE, TK_RS00725, pdaD, speB, TK_RS02340, mtnA, mtnP, speH, mtaD
Polyamine metabolic process: speE, pdaD, speB, TK_RS02340, speH
Mixed, incl. Arsenite transport, and Universal stress protein family: TK_RS04305, TK_RS04310, TK_RS04315, TK_RS04325, TK_RS04335, TK_RS04340, TK_RS04355, TK_RS04360
Mostly uncharacterized, incl. Transcription, DNA-templated, and Aspartyl/Asparaginyl-tRNA synthetase, class IIb: TK_RS02330, TK_RS02335, TK_RS02350, TK_RS02355, TK_RS02360, TK_RS02365, TK_RS02370, TK_RS02375, TK_RS12190, TK_RS02385, TK_RS02390, TK_RS02395, TK_RS02400, TK_RS02405, TK_RS02410, TK_RS02415, TK_RS02420, TK_RS11625, aspS, TK_RS02435
Mostly uncharacterized, incl. Aspartyl/Asparaginyl-tRNA synthetase, class IIb, and Six-bladed beta-propeller, TolB-like: TK_RS12190, TK_RS02385, TK_RS02390, TK_RS02395, TK_RS02400, TK_RS02405, TK_RS02410, TK_RS02415, TK_RS02420, TK_RS11625, aspS, TK_RS02435
Uncharacterized: TK_RS12190, TK_RS02385, TK_RS02390, TK_RS02395, TK_RS02400, TK_RS02405, TK_RS02410
Mixed, incl. Aspartyl/Asparaginyl-tRNA synthetase, class IIb, and Six-bladed beta-propeller, TolB-like: TK_RS02415, TK_RS02420, TK_RS11625, aspS, TK_RS02435
Mixed, incl. Tubulin/FtsZ, C-terminal, and N-acetylneuraminate metabolic process: TK_RS02350, TK_RS02355, TK_RS02360, TK_RS02365, TK_RS02370
Mixed, incl. ABC transporters, and Periplasmic binding protein: wtpA, vapC, TK_RS00090, wtpB, TK_RS00105, wtpC, TK_RS00775, TK_RS00780, TK_RS02575, TK_RS02580, TK_RS02585, TK_RS02790, TK_RS02795, TK_RS02805, TK_RS02810, TK_RS02815, TK_RS02820, TK_RS02825, TK_RS02830, TK_RS03490, TK_RS03495, TK_RS03500, TK_RS03505, TK_RS03510, modA, TK_RS03550, TK_RS03555, TK_RS03560, TK_RS03740, TK_RS04265, TK_RS10100, TK_RS10110, TK_RS10115, TK_RS10120, TK_RS10125, TK_RS10130, TK_RS10135, TK_RS11065, TK_RS11070, TK_RS11075, TK_RS11085, TK_RS11095, TK_RS11100, nurA, herA, rimI
Mixed, incl. Periplasmic binding protein, and ABC transporter, permease protein, BtuC-like: TK_RS02575, TK_RS02580, TK_RS02585, TK_RS03490, TK_RS03495, TK_RS03500, TK_RS03505, TK_RS03510, TK_RS04265, TK_RS10100, TK_RS10110, TK_RS10115, TK_RS10120, TK_RS10125, TK_RS10130, TK_RS10135, TK_RS11065, TK_RS11070, TK_RS11075, TK_RS11085, TK_RS11095, TK_RS11100, nurA, herA, rimI
Mixed, incl. Periplasmic binding protein, and ABC transporter, permease protein, BtuC-like: TK_RS02575, TK_RS02580, TK_RS02585, TK_RS03490, TK_RS03495, TK_RS03500, TK_RS03505, TK_RS03510, TK_RS04265, TK_RS10100, TK_RS10110, TK_RS10115, TK_RS10120, TK_RS10125, TK_RS10130, TK_RS10135, TK_RS11095, TK_RS11100
Mixed, incl. Periplasmic binding protein, and ABC transporter, permease protein, BtuC-like: TK_RS03490, TK_RS03495, TK_RS03500, TK_RS03505, TK_RS03510, TK_RS04265, TK_RS10115, TK_RS10120, TK_RS10125, TK_RS11095, TK_RS11100
Periplasmic binding protein, and ABC transporter, permease protein, BtuC-like: TK_RS04265, TK_RS10115, TK_RS10120, TK_RS10125, TK_RS11095, TK_RS11100
Oxidoreductase, molybdopterin-binding domain superfamily, and ABC 3 transport family: TK_RS03490, TK_RS03495, TK_RS03500, TK_RS03505, TK_RS03510
Mixed, incl. Protein acylation, and Ferrous iron binding: TK_RS11065, TK_RS11070, TK_RS11075, TK_RS11085, nurA, herA, rimI
Mixed, incl. ABC transporters, and CGP-CTERM domain: wtpA, vapC, TK_RS00090, wtpB, TK_RS00105, wtpC, TK_RS00775, TK_RS00780, TK_RS02790, TK_RS02795, TK_RS02805, TK_RS02810, TK_RS02815, TK_RS02820, TK_RS02825, TK_RS02830, modA, TK_RS03550, TK_RS03555, TK_RS03560, TK_RS03740
ABC transporters, and MraZ domain: wtpA, vapC, TK_RS00090, wtpB, TK_RS00105, wtpC, TK_RS00775, TK_RS00780, modA, TK_RS03550, TK_RS03555, TK_RS03560, TK_RS03740
Molybdenum, and Molybdate ion transport: wtpA, wtpB, TK_RS00105, wtpC, modA, TK_RS03550, TK_RS03555, TK_RS03560
Ribosomal large subunit binding, and Ferrous iron transport protein B: map, TK_RS06435, eif6, rpl3, TK_RS09295
Mixed, incl. TOBE domain, and FMN-binding split barrel: TK_RS02810, TK_RS02815, TK_RS02820, TK_RS02825, TK_RS02830
Mixed, incl. Dinitrogenase iron-molybdenum cofactor, and 4Fe-4S ferredoxin-type, iron-sulphur binding domain: mptE, TK_RS01875, TK_RS02770, TK_RS03465, TK_RS03470, TK_RS03475, TK_RS03480, tsaA, TK_RS03520, TK_RS03565, TK_RS03570, TK_RS03575, TK_RS03580, TK_RS03585, TK_RS03590, TK_RS03595, TK_RS03605, smsB, sufC, TK_RS03620, TK_RS03625, vapC-5, TK_RS03635, TK_RS03640, TK_RS05280, TK_RS11905, TK_RS05285, surR, TK_RS05340, TK_RS05345, folP, TK_RS08455, fdxA, TK_RS09980, TK_RS10085, TK_RS10090, TK_RS10095, TK_RS10105
Mixed, incl. Dinitrogenase iron-molybdenum cofactor, and Folate biosynthesis: mptE, TK_RS01875, TK_RS02770, TK_RS03465, TK_RS03470, TK_RS03475, TK_RS03480, tsaA, TK_RS03520, TK_RS03565, TK_RS03570, TK_RS03575, TK_RS03580, TK_RS03585, TK_RS03590, TK_RS03595, TK_RS03605, smsB, sufC, TK_RS03620, TK_RS03625, vapC-5, TK_RS03635, TK_RS03640, folP, TK_RS08455, TK_RS09980, TK_RS10105
Mixed, incl. Dinitrogenase iron-molybdenum cofactor, and Folate biosynthesis: mptE, TK_RS01875, TK_RS02770, TK_RS03465, TK_RS03470, TK_RS03475, TK_RS03480, tsaA, TK_RS03520, TK_RS03565, TK_RS03570, TK_RS03575, TK_RS03580, TK_RS03585, TK_RS03620, TK_RS03635, folP, TK_RS10105
Mixed, incl. Methanocaldococcus jannaschii dihydropteroate synthase-like, MBL-fold metallo hydrolase domain, and MTH1175 domain: mptE, TK_RS01875, TK_RS02770, TK_RS03465, TK_RS03470, TK_RS03475, TK_RS03480, TK_RS03520, TK_RS03620, TK_RS03635, folP, TK_RS10105
Mixed, incl. MTH1175 domain, and CobQ/CobB/MinD/ParA nucleotide binding domain: TK_RS02770, TK_RS03465, TK_RS03470, TK_RS03475, TK_RS03480, TK_RS03620, TK_RS10105
Dinitrogenase iron-molybdenum cofactor, and carboxyl-O-methyltransferase activity: TK_RS03565, TK_RS03570, TK_RS03575, TK_RS03580, TK_RS03585
Mixed, incl. Fatty acid metabolism, and Methyltransferase type 11: TK_RS03590, TK_RS03595, TK_RS03605, TK_RS03625, vapC-5, TK_RS03640
Mixed, incl. 4Fe-4S ferredoxin-type, iron-sulphur binding domain, and FAD binding: TK_RS05280, TK_RS11905, TK_RS05285, surR, TK_RS05340, TK_RS05345, fdxA, TK_RS10085, TK_RS10090, TK_RS10095
Mixed, incl. FAD binding, and 4Fe-4S binding domain: surR, TK_RS05340, TK_RS05345, fdxA, TK_RS10085
